One subsystem of phaeogem Undaria pinnatifida, a genome-scale metabolic model of Undaria pinnatifida: 3 reactions and 15 genes.

reaction | equation | compartment | EC | gene rule | PMID
ATP:D-galactose 1-phosphotransferase | α-D-galactopyranose + ATP ⇌ H+ + α-D-galactose 1-phosphate + ADP | cytosol | - | (UNPIN0013CG0650 and UNPIN0013CG0660) or (UNPIN0167CG0160) or (UNPIN0152CG0240) or (UNPIN0013CG0650) or (UNPIN0013CG0660) or (UNPIN0157CG0080 and UNPIN3271CG0020 and UNPIN0981CG0060) or (UNPIN3271CG0020) or (UNPIN0981CG0060) | -
UTP-monosaccharide-1-phosphate uridylyltransferase | H+ + α-D-galactose 1-phosphate + UTP ⇌ UDP-α-D-galactose + diphosphate | cytosol | - | (UNPIN0127CG0190) or (UNPIN0370CG0120) or (UNPIN0566CG0020) or (UNPIN0434CG0020) or (UNPIN0013CG0650) or (UNPIN0032CG0700) | -
UDPglucose 4-epimerase | UDP-α-D-glucose ⇌ UDP-α-D-galactose | cytosol | - | (UNPIN0434CG0030) or (UNPIN2308CG0020 and UNPIN0139CG0140) | -

Subsystem: D-galactose detoxification